S-adenosyl-L-methionine biosynthesis in Anabarilius grahami

Class: Amino-acid biosynthesis. Proteins placed by automatic annotation (unreviewed entries).

Sub-pathway: S-adenosyl-L-methionine from L-methionine
Step 1 of 1: methionine adenosyltransferase (EC 2.5.1.6). Genes: DPX16_3968 (A0A3N0XM59), DPX16_10102 (A0A3N0XY83), DPX16_8806 (A0A3N0YE50), DPX16_12197 (A0A3N0YRS9)
  L-methionine + ATP + H2O = S-adenosyl-L-methionine + phosphate + diphosphate [RHEA:21080]
